CDP-diacylglycerol biosynthesis in Moraxella porci DSM 25326

Class: Phospholipid metabolism. Proteins placed by automatic annotation (unreviewed entries).

Sub-pathway: CDP-diacylglycerol from sn-glycerol 3-phosphate
Step 1 of 3: glycerol-3-phosphate 1-O-acyltransferase (EC 2.3.1.15). Genes: B0681_03345 (A0A1T0CV36)
  sn-glycerol 3-phosphate + an acyl-CoA = a 1-acyl-sn-glycero-3-phosphate + CoA [RHEA:15325]
Step 3 of 3: phosphatidate cytidylyltransferase (EC 2.7.7.41). Genes: B0681_09835 (A0A1T0CMB9)
  a 1,2-diacyl-sn-glycero-3-phosphate + CTP + H(+) = a CDP-1,2-diacyl-sn-glycerol + diphosphate [RHEA:16229]
